Histidine metabolism - Rhodoferax antarcticus
KEGG pathway rac00340
Organism: Rhodoferax antarcticus (Prokaryotes > Bacteria > Betaproteobacteria > Rhodoferax)
The steps and any description are KEGG's general ones. This genome's genes are matched to them by orthology.
Only part of this genome's gene assignments is listed here.
Class: Metabolism > Amino acid metabolism

## Reactions
* Phosphoribosyl-AMP => 5-(5-Phospho-D-ribosylaminoformimino)-1-(5-phosphoribosyl)-imidazole-4-carboxamide. Phosphoribosyl-AMP + H2O <=> 5-(5-Phospho-D-ribosylaminoformimino)-1-(5-phosphoribosyl)-imidazole-4-carboxamide (R04037, EC 3.5.4.19). Catalysed by phosphoribosyl-AMP cyclohydrolase: hisI (RA876_15065).
* N-(5'-Phospho-D-1'-ribulosylformimino)-5-amino-1-(5''-phospho-D-ribosyl)-4-imidazolecarboxamide => D-erythro-1-(Imidazol-4-yl)glycerol 3-phosphate. N-(5'-Phospho-D-1'-ribulosylformimino)-5-amino-1-(5''-phospho-D-ribosyl)-4-imidazolecarboxamide + L-Glutamine <=> D-erythro-1-(Imidazol-4-yl)glycerol 3-phosphate + 1-(5'-Phosphoribosyl)-5-amino-4-imidazolecarboxamide + L-Glutamate (R04558, EC 4.3.2.10). Catalysed by imidazole glycerol-phosphate synthase subunit HisF: RA876_15070.
* 3-(Imidazol-4-yl)-2-oxopropyl phosphate <=> L-Histidinol phosphate. L-Histidinol phosphate + 2-Oxoglutarate <=> 3-(Imidazol-4-yl)-2-oxopropyl phosphate + L-Glutamate (R03243, EC 2.6.1.9). Catalysed by histidinol-phosphate aminotransferase: RA876_15090.
* L-Glutamate + L-Cysteine => gamma-L-Glutamyl-L-cysteine. ATP + L-Glutamate + L-Cysteine <=> ADP + Orthophosphate + gamma-L-Glutamyl-L-cysteine (R00894, EC 6.3.2.2). Catalysed by glutamate---cysteine ligase: RA876_17390.

## Modules complete in this genome
* Histidine biosynthesis, PRPP => histidine (M00026)
